A KEGG organism pathway
Organism: Phaethon lepturus (White-tailed tropicbird) (Eukaryotes > Animals > Birds > other Neoaves)
Genes are placed on KEGG's reference pathway by orthology. The organism may not use every step.

Reaction sequence 1
(1) L-Glutamate => 4-Aminobutanoate. L-Glutamate <=> 4-Aminobutanoate + CO2 (R00261, EC 4.1.1.15). Catalysed by glutamate decarboxylase: 104625524.
(2) 4-Aminobutanoate <=> Succinate semialdehyde. 4-Aminobutanoate + 2-Oxoglutarate <=> Succinate semialdehyde + L-Glutamate (R01648, EC 2.6.1.19). Catalysed by 4-aminobutyrate aminotransferase / (S)-3-amino-2-methylpropionate transaminase: ABAT (104621918).
(3) Succinate semialdehyde => Succinate. Succinate semialdehyde + NAD+ + H2O <=> Succinate + NADH + H+ (R00713, EC 1.2.1.24). Catalysed by succinate-semialdehyde dehydrogenase: ALDH5A1 (104613678).

Further reactions
  L-Glutamate <=> Ammonia + 2-Oxoglutarate. L-Glutamate + NAD+ + H2O <=> 2-Oxoglutarate + Ammonia + NADH + H+ (R00243, EC 1.4.1.3). Catalysed by glutamate dehydrogenase (NAD(P)+): 104613656, 104614901.
  L-Glutamate <=> Ammonia + 2-Oxoglutarate. L-Glutamate + NADP+ + H2O <=> 2-Oxoglutarate + Ammonia + NADPH + H+ (R00248, EC 1.4.1.3). Catalysed by glutamate dehydrogenase (NAD(P)+): 104613656, 104614901.
  L-Glutamate => L-Glutamine. ATP + L-Glutamate + Ammonia <=> ADP + Orthophosphate + L-Glutamine (R00253, EC 6.3.1.2). Catalysed by glutamine synthetase: 104614660, GLUL (104624570).
  L-Glutamine => Ammonia + L-Glutamate. L-Glutamine + H2O <=> L-Glutamate + Ammonia (R00256, EC 3.5.1.2). Catalysed by glutaminase: 104617451.
  Ammonia => Carbamoyl phosphate. 2 ATP + Ammonia + CO2 + H2O <=> 2 ADP + Orthophosphate + Carbamoyl phosphate (R00149, EC 6.3.4.16). Catalysed by carbamoyl-phosphate synthase (ammonia): CPS1 (104627545).
  2-Oxoglutaramate => 2-Oxoglutarate. 2-Oxoglutaramate + H2O <=> 2-Oxoglutarate + Ammonia (R00269, EC 3.5.1.3). Catalysed by omega-amidase: NIT2 (104615091).
  L-Glutamine => D-Glucosamine 6-phosphate. L-Glutamine + D-Fructose 6-phosphate <=> L-Glutamate + D-Glucosamine 6-phosphate (R00768, EC 2.6.1.16). Catalysed by glutamine---fructose-6-phosphate transaminase (isomerizing): GFPT2 (104620704), GFPT1 (104614624).
  L-Glutamine => 5-Phosphoribosylamine. 5-Phosphoribosylamine + Diphosphate + L-Glutamate <=> L-Glutamine + 5-Phospho-alpha-D-ribose 1-diphosphate + H2O (R01072, EC 2.4.2.14). Catalysed by amidophosphoribosyltransferase: PPAT (104620933).
  (S)-1-Pyrroline-5-carboxylate <=> L-Glutamate. (S)-1-Pyrroline-5-carboxylate + NAD+ + 2 H2O <=> L-Glutamate + NADH + H+ (R00707, EC 1.2.1.88). Catalysed by 1-pyrroline-5-carboxylate dehydrogenase: ALDH4A1 (104626269).
  (S)-1-Pyrroline-5-carboxylate <=> L-Glutamate. (S)-1-Pyrroline-5-carboxylate + NADP+ + 2 H2O <=> L-Glutamate + NADPH + H+ (R00708, EC 1.2.1.88). Catalysed by 1-pyrroline-5-carboxylate dehydrogenase: ALDH4A1.
  Citrate => beta-Citryl-L-glutamate. ATP + Citrate + L-Glutamate <=> ADP + Orthophosphate + beta-Citryl-L-glutamate (R10677, EC 6.3.1.17). Catalysed by beta-citrylglutamate/N-acetylaspartylglutamate synthase: RIMKLB (104626869).
  L-Alanine <=> Pyruvate. L-Alanine + 2-Oxoglutarate <=> Pyruvate + L-Glutamate (R00258, EC 2.6.1.2). Catalysed by alanine transaminase: GPT2 (104621149).
  L-Alanine => Pyruvate. L-Alanine + Glyoxylate <=> Pyruvate + Glycine (R00369, EC 2.6.1.44). Catalysed by alanine-glyoxylate transaminase / (R)-3-amino-2-methylpropionate-pyruvate transaminase: AGXT2 (104622320); alanine-glyoxylate transaminase / serine-glyoxylate transaminase / serine-pyruvate transaminase: AGXT (104618524).
  2-Oxosuccinamate => Oxaloacetate. 2-Oxosuccinamate + H2O <=> Oxaloacetate + Ammonia (R00348, EC 3.5.1.3). Catalysed by omega-amidase: NIT2.
  L-Aspartate <=> Oxaloacetate. L-Aspartate + 2-Oxoglutarate <=> Oxaloacetate + L-Glutamate (R00355, EC 2.6.1.1). Catalysed by aspartate aminotransferase, cytoplasmic: GOT1 (104620219); aspartate aminotransferase, mitochondrial: GOT2 (104614637).
  L-Aspartate => Oxaloacetate. L-Aspartate + H2O + Oxygen <=> Oxaloacetate + Ammonia + Hydrogen peroxide (R00357, EC 1.4.3.2). Catalysed by L-amino-acid oxidase: IL4I1 (104614359).
  D-Aspartate => Oxaloacetate. D-Aspartate + H2O + Oxygen <=> Oxaloacetate + Ammonia + Hydrogen peroxide (R00359, EC 1.4.3.1). Catalysed by D-aspartate oxidase: DDO (104614053).
  L-Asparagine => L-Aspartate. L-Asparagine + H2O <=> L-Aspartate + Ammonia (R00485, EC 3.5.1.1). Catalysed by L-asparaginase / beta-aspartyl-peptidase: ASRGL1 (104614876).
  L-Aspartate => N-Acetyl-L-aspartate. Acetyl-CoA + L-Aspartate <=> CoA + N-Acetyl-L-aspartate (R00487, EC 2.3.1.17). Catalysed by aspartate N-acetyltransferase: 104617086.
  N-Acetyl-L-aspartate => L-Aspartate. N-Acetyl-L-aspartate + H2O <=> Acetate + L-Aspartate (R00488, EC 3.5.1.15). Catalysed by aspartoacylase: ASPA (104619995).
  L-Aspartate <=> L-Asparagine. ATP + L-Aspartate + L-Glutamine + H2O <=> AMP + Diphosphate + L-Asparagine + L-Glutamate (R00578, EC 6.3.5.4). Catalysed by asparagine synthase (glutamine-hydrolysing): ASNS (104623662).
  L-Aspartate => N6-(1,2-Dicarboxyethyl)-AMP. GTP + IMP + L-Aspartate <=> GDP + Orthophosphate + N6-(1,2-Dicarboxyethyl)-AMP (R01135, EC 6.3.4.4). Catalysed by adenylosuccinate synthase: ADSS1 (104620522), ADSS2 (104624729).
  N6-(1,2-Dicarboxyethyl)-AMP => Fumarate. N6-(1,2-Dicarboxyethyl)-AMP <=> Fumarate + AMP (R01083, EC 4.3.2.2). Catalysed by adenylosuccinate lyase: ADSL (104614275).
  N-Acetyl-L-aspartate => N-Acetylaspartylglutamate. ATP + N-Acetyl-L-aspartate + L-Glutamate <=> ADP + Orthophosphate + N-Acetylaspartylglutamate (R10678, EC 6.3.2.41). Catalysed by beta-citrylglutamate/N-acetylaspartylglutamate synthase: RIMKLB.
  N-Acetylaspartylglutamate => N-Acetyl-L-aspartate. N-Acetylaspartylglutamate + H2O <=> N-Acetyl-L-aspartate + L-Glutamate (R10687, EC 3.4.17.21). Catalysed by glutamate carboxypeptidase II (folate hydrolase 1): 104613666.
  N-Acetylaspartylglutamylglutamate => N-Acetylaspartylglutamate. N-Acetylaspartylglutamylglutamate + H2O <=> N-Acetylaspartylglutamate + L-Glutamate (R10688, EC 3.4.17.21). Catalysed by glutamate carboxypeptidase II (folate hydrolase 1): 104613666.

The pathway described above: Alanine, aspartate and glutamate metabolism - Phaethon lepturus (White-tailed tropicbird)
KEGG pathway plet00250
Class: Metabolism > Amino acid metabolism

Modules complete in this genome
  GABA (gamma-Aminobutyrate) shunt (M00027)
